Organism: Allium sativum
Source: MapMan bin assignment (PLAZA 5.0)

Genes assigned to this bin (1):
- Asa4G02092

MapMan bin: RNA biosynthesis > RNA polymerase I-dependent transcription > TFIf basal transcription factor heterodimer > large subunit
Identifier: 15.2.5.2
Parent bin: RNA biosynthesis > RNA polymerase I-dependent transcription > TFIf basal transcription factor heterodimer
